# Nucleotide excision repair - Bradyrhizobium barranii subsp. barranii
KEGG pathway bban03420
Organism: Bradyrhizobium barranii subsp. barranii (Prokaryotes > Bacteria > Alphaproteobacteria > Bradyrhizobium)
Genes are placed on KEGG's reference pathway by orthology. The organism may not use every step.
Class: Genetic Information Processing > Replication and repair

## Genes
J4G43_019205: DEAD/DEAH box helicase [K03723; EC 5.6.2.4]
mfd (J4G43_027595): transcription-repair coupling factor [K03723; EC 5.6.2.4]
uvrA (J4G43_003030): excinuclease ABC subunit UvrA [K03701]
uvrA (J4G43_028425): excinuclease ABC subunit UvrA [K03701]
J4G43_040060: excinuclease ABC subunit UvrA [K03701]
uvrB (J4G43_008795): excinuclease ABC subunit UvrB [K03702]
uvrC (J4G43_008540): excinuclease ABC subunit UvrC [K03703]
J4G43_009040: UvrD-helicase domain-containing protein [K03657; EC 5.6.2.4]
J4G43_032695: ATP-dependent helicase [K03657; EC 5.6.2.4]
J4G43_038960: UvrD-helicase domain-containing protein [K03657; EC 5.6.2.4]
polA (J4G43_004175): DNA polymerase I [K02335; EC 2.7.7.7]
ligA (J4G43_039150): NAD-dependent DNA ligase LigA [K01972; EC 6.5.1.2]
